NAD(+) biosynthesis in Chryseobacterium flavum

Class: Cofactor biosynthesis. Proteins placed by automatic annotation (unreviewed entries).

Sub-pathway: iminoaspartate from L-aspartate (oxidase route)
Step 1 of 1: L-aspartate oxidase (EC 1.4.3.16). Genes: nadB (DRF59_03250, A0A3D9CT51)
  L-aspartate + O2 = iminosuccinate + H2O2 [RHEA:25876]

Sub-pathway: nicotinate D-ribonucleotide from nicotinate
Step 1 of 1: nicotinate phosphoribosyltransferase (EC 6.3.4.21). Genes: pncB (DRF59_02585, A0A3D9CST3)
  5-phospho-alpha-D-ribose 1-diphosphate + nicotinate + ATP + H2O = nicotinate beta-D-ribonucleotide + ADP + phosphate + diphosphate [RHEA:36163]

Sub-pathway: deamido-NAD(+) from nicotinate D-ribonucleotide
Step 1 of 1: nicotinate-nucleotide adenylyltransferase (EC 2.7.7.18). Genes: nadD (DRF59_02225, A0A3D9CSL9)
  nicotinate beta-D-ribonucleotide + ATP + H(+) = deamido-NAD(+) + diphosphate [RHEA:22860]

Sub-pathway: NAD(+) from deamido-NAD(+) (ammonia route)
Step 1 of 1: NAD(+) synthase (EC 6.3.1.5). Genes: nadE (DRF59_19365, A0A3D9CGD7)
  deamido-NAD(+) + NH4(+) + ATP = AMP + diphosphate + NAD(+) + H(+) [RHEA:21188]

Sub-pathway: quinolinate from iminoaspartate
Step 1 of 1: quinolinate synthase (EC 2.5.1.72). Genes: nadA (DRF59_07720, A0A3D9CP96)
  iminosuccinate + dihydroxyacetone phosphate = quinolinate + phosphate + 2 H2O + H(+) [RHEA:25888]

Not placed at a step:
Other members. Genes: nadC (DRF59_03255, A0A3D9CT07)
